Peptidoglycan biosynthesis in Candidatus Ruthia endofausta

Class: Cell wall biogenesis. Proteins placed by automatic annotation (unreviewed entries).

Member: D-alanine--D-alanine ligase (EC 6.3.2.4). Genes: ddl (HUE58_00385, A0A6N0HMZ4)
  2 D-alanine + ATP = D-alanyl-D-alanine + ADP + phosphate + H(+) [RHEA:11224]
Member: UDP-N-acetylmuramate dehydrogenase (EC 1.3.1.98). Genes: murB (HUE58_00390, A0A6N0HN25)
  UDP-N-acetyl-alpha-D-muramate + NADP(+) = UDP-N-acetyl-3-O-(1-carboxyvinyl)-alpha-D-glucosamine + NADPH + H(+) [RHEA:12248]
Member: UDP-N-acetylmuramoyl-L-alanine--D-glutamate ligase (EC 6.3.2.9). Genes: murD (HUE58_00300, A0A6N0HMW2)
  UDP-N-acetyl-alpha-D-muramoyl-L-alanine + D-glutamate + ATP = UDP-N-acetyl-alpha-D-muramoyl-L-alanyl-D-glutamate + ADP + phosphate + H(+) [RHEA:16429]
Member: UDP-N-acetylglucosamine 1-carboxyvinyltransferase (EC 2.5.1.7). Genes: murA (HUE58_02890, A0A6N0HPA4)
  phosphoenolpyruvate + UDP-N-acetyl-alpha-D-glucosamine = UDP-N-acetyl-3-O-(1-carboxyvinyl)-alpha-D-glucosamine + phosphate [RHEA:18681]
Member: UDP-N-acetylmuramate--L-alanine ligase (EC 6.3.2.8). Genes: murC (HUE58_00395, A0A6N0HMX8)
  UDP-N-acetyl-alpha-D-muramate + L-alanine + ATP = UDP-N-acetyl-alpha-D-muramoyl-L-alanine + ADP + phosphate + H(+) [RHEA:23372]
Member: UDP-N-acetylmuramoyl-L-alanyl-D-glutamate--2,6-diaminopimelate ligase (EC 6.3.2.13). Genes: murE (HUE58_06670, A0A6N0HR92)
  UDP-N-acetyl-alpha-D-muramoyl-L-alanyl-D-glutamate + meso-2,6-diaminopimelate + ATP = UDP-N-acetyl-alpha-D-muramoyl-L-alanyl-gamma-D-glutamyl-meso-2,6-diaminopimelate + ADP + phosphate + H(+) [RHEA:23676]
Member: peptidoglycan glycosyltransferase (EC 2.4.99.28). Genes: rodA (HUE58_02040, A0A6N0HNT1)
  [GlcNAc-(1->4)-Mur2Ac(oyl-L-Ala-gamma-D-Glu-L-Lys-D-Ala-D-Ala)](n)-di-trans,octa-cis-undecaprenyl diphosphate + beta-D-GlcNAc-(1->4)-Mur2Ac(oyl-L-Ala-gamma-D-Glu-L-Lys-D-Ala-D-Ala)-di-trans,octa-cis-undecaprenyl diphosphate = [GlcNAc-(1->4)-Mur2Ac(oyl-L-Ala-gamma-D-Glu-L-Lys-D-Ala-D-Ala)](n+1)-di-trans,octa-cis-undecaprenyl diphosphate + di-trans,octa-cis-undecaprenyl diphosphate + H(+) [RHEA:23708]
Member: UDP-N-acetylmuramoyl-tripeptide--D-alanyl-D-alanine ligase (EC 6.3.2.10). Genes: murF (HUE58_06665, A0A6N0HQR5)
  D-alanyl-D-alanine + UDP-N-acetyl-alpha-D-muramoyl-L-alanyl-gamma-D-glutamyl-meso-2,6-diaminopimelate + ATP = UDP-N-acetyl-alpha-D-muramoyl-L-alanyl-gamma-D-glutamyl-meso-2,6-diaminopimeloyl-D-alanyl-D-alanine + ADP + phosphate + H(+) [RHEA:28374]
Member: phospho-N-acetylmuramoyl-pentapeptide-transferase (EC 2.7.8.13). Genes: mraY (HUE58_01010, A0A6N0HN68)
  UDP-N-acetyl-alpha-D-muramoyl-L-alanyl-gamma-D-glutamyl-meso-2,6-diaminopimeloyl-D-alanyl-D-alanine + di-trans,octa-cis-undecaprenyl phosphate = di-trans,octa-cis-undecaprenyl diphospho-N-acetyl-alpha-D-muramoyl-L-alanyl-D-glutamyl-meso-2,6-diaminopimeloyl-D-alanyl-D-alanine + UMP [RHEA:28386]
Member: undecaprenyldiphospho-muramoylpentapeptide beta-N-acetylglucosaminyltransferase (EC 2.4.1.227). Genes: murG (HUE58_02195, A0A6N0HNS3)
  di-trans,octa-cis-undecaprenyl diphospho-N-acetyl-alpha-D-muramoyl-L-alanyl-D-glutamyl-meso-2,6-diaminopimeloyl-D-alanyl-D-alanine + UDP-N-acetyl-alpha-D-glucosamine = di-trans,octa-cis-undecaprenyl diphospho-[N-acetyl-alpha-D-glucosaminyl-(1->4)]-N-acetyl-alpha-D-muramoyl-L-alanyl-D-glutamyl-meso-2,6-diaminopimeloyl-D-alanyl-D-alanine + UDP + H(+) [RHEA:31227]
Other members. Genes: mrdA (HUE58_00125, A0A6N0HMS4), HUE58_02030 (A0A6N0HNP5), murJ (HUE58_02595, A0A6N0HP19)
